Organism: Mesorhizobium zhangyense. Proteins placed by automatic annotation (unreviewed entries).

Member: glucose-6-phosphate isomerase (EC 5.3.1.9). Genes: pgi (G6N74_24135, A0A7C9VAT1)
  alpha-D-glucose 6-phosphate = beta-D-fructose 6-phosphate [RHEA:11816]
Member: triose-phosphate isomerase (EC 5.3.1.1). Genes: tpiA (G6N74_02865, A0A7C9R5C1)
  D-glyceraldehyde 3-phosphate = dihydroxyacetone phosphate [RHEA:18585]
Member: phosphoenolpyruvate carboxykinase (ATP) (EC 4.1.1.49). Genes: pckA (G6N74_22195, A0A7C9RAL3)
  oxaloacetate + ATP = phosphoenolpyruvate + ADP + CO2 [RHEA:18617]
Member: pyruvate carboxylase (EC 6.4.1.1). Genes: pyc (G6N74_13860, A0A7C9VDD3)
  hydrogencarbonate + pyruvate + ATP = oxaloacetate + ADP + phosphate + H(+) [RHEA:20844]

Pathway: gluconeogenesis (carbohydrate biosynthesis) in Mesorhizobium zhangyense.
